Carbohydrate-active enzymes of one genome, by CAZy family (locus or protein name [GenBank protein]).
Glycoside Hydrolases (GH) in 26 proteins; GlycosylTransferases (GT) in 24 proteins; Carbohydrate Esterases (CE) in 1 proteins; Carbohydrate-Binding Modules (CBM) in 6 proteins

GH1
  P3T89_00660 (AscB) [WQK42550.1]
  P3T89_07915 (LacG) [WQK41272.1]
  P3T89_12380 [WQK42120.1]
  P3T89_02065 [WQK42825.1]
  P3T89_11990 [WQK42045.1]
  P3T89_12545 [WQK42153.1]
  P3T89_12375 [WQK42119.1]
GH4
  P3T89_12425 [WQK42129.1]
  P3T89_12255 [WQK42095.1]
GH13
  P3T89_13700 (TreC) [WQK42355.1]
  P3T89_03690 [WQK43770.1]
  P3T89_01840 [WQK42781.1]
GH25
  P3T89_12780 [WQK43826.1]
GH31
  P3T89_05455 [WQK43443.1]
GH32
  P3T89_04645 [WQK43310.1]
GH35
  P3T89_01795 [WQK42772.1]
GH73
  P3T89_05880 [WQK43518.1]
  P3T89_03065 [WQK43014.1]
  P3T89_10040 [WQK41673.1]
GH101
  P3T89_09290 [WQK41533.1]
GH170
  P3T89_02915 [WQK42984.1]
  P3T89_02350 [WQK42880.1]
GHnc
  P3T89_12300 [WQK42104.1]
  P3T89_01920 [WQK42796.1]
  P3T89_10405 [WQK41742.1]
  P3T89_04540 [WQK43289.1]
GT2
  P3T89_08875 [WQK41453.1]
  P3T89_09975 [WQK41661.1]
  P3T89_08585 [WQK41403.1]
  P3T89_00315 [WQK42484.1]
  P3T89_09945 [WQK41655.1]
  P3T89_09915 [WQK41649.1]
GT4
  P3T89_12215 [WQK42087.1]
  P3T89_09935 [WQK41653.1]
  P3T89_12320 [WQK42108.1]
  P3T89_00785 (GtfA) [WQK42575.1]
  P3T89_12230 [WQK42090.1]
  P3T89_09890 [WQK41644.1]
  P3T89_07560 (BshA) [WQK41206.1]
  P3T89_09900 [WQK41646.1]
GT8
  P3T89_00790 (GtfB) [WQK42576.1]
GT26
  P3T89_10020 [WQK41670.1]
GT28
  P3T89_10210 [WQK41704.1]
  P3T89_07760 [WQK41241.1]
GT51
  P3T89_05195 (SgtB) [WQK43419.1]
  P3T89_07600 [WQK41214.1]
  P3T89_06140 [WQK43569.1]
GT119
  P3T89_04140 [WQK43218.1]
  P3T89_09525 [WQK41577.1]
GTnc
  P3T89_08520 [WQK41390.1]
CE9
  P3T89_05510 (NagA) [WQK43453.1]
CBM50
  P3T89_07430 [WQK41181.1]
  P3T89_10940 [WQK41845.1]
  P3T89_10685 [WQK41795.1]
CBM50+CBM50
  P3T89_02835 [WQK42968.1]
  P3T89_11265 [WQK41907.1]
CBM50+CBM50+CBM50
  P3T89_03730 [WQK43140.1]

Name of this entry: Mammaliicoccus sciuri Dog024_1.